S-adenosyl-L-methionine biosynthesis in Leeuwenhoekiella nanhaiensis

Class: Amino-acid biosynthesis. Proteins placed by automatic annotation (unreviewed entries).

Sub-pathway: S-adenosyl-L-methionine from L-methionine
Step 1 of 1: methionine adenosyltransferase (EC 2.5.1.6). Genes: metK (CJ305_08460, A0A2G1VTA3)
  L-methionine + ATP + H2O = S-adenosyl-L-methionine + phosphate + diphosphate [RHEA:21080]
